# External stimuli response > toxic compounds > arsenic > arsenate reductase (ACR2)

Organism: Aegilops tauschii
Source: MapMan bin assignment (PLAZA 5.0)

Genes assigned to this bin (2):
- AET1Gv20525000
- AET4Gv20858000

Identifier: 26.7.2.1
Parent bin: External stimuli response > toxic compounds > arsenic
